Glycine biosynthesis in Altericroceibacterium spongiae

Class: Amino-acid biosynthesis. Proteins placed by automatic annotation (unreviewed entries).

Sub-pathway: glycine from L-serine
Step 1 of 1: glycine hydroxymethyltransferase (EC 2.1.2.1). Genes: glyA (D6851_14625, A0A420ECK1)
  (6R)-5,10-methylene-5,6,7,8-tetrahydrofolate + glycine + H2O = (6S)-5,6,7,8-tetrahydrofolate + L-serine [RHEA:15481]
